One subsystem of EMBL GEMs Lysobacter concretionis Ko07 DSM 16239, a genome-scale metabolic model of Lysobacter concretionis Ko07 DSM 16239: 33 reactions and 21 genes.
The model file names no subsystems; reactions are grouped by the subsystem or pathway that their identifiers have in BiGG, VMH, KEGG or MetaCyc, so a group may be only a fragment of its pathway.

reaction | equation | compartment | EC | gene rule | PMID
Acetylornithine deacetylase | N2-Acetyl-L-ornithine + H2O → Acetate + Ornithine | cytosol | 3.5.1.16 | WP_052103489.1 | -
Ornithine carbamoyltransferase | Carbamoyl phosphate + Ornithine ⇌ L-Citrulline + H+ + Phosphate | cytosol | 2.1.3.3 | WP_036193102.1 | -
Argininosuccinate synthase | L-Aspartate + ATP + L-Citrulline → AMP + N(omega)-(L-Arginino)succinate + H+ + Diphosphate | cytosol | 6.3.4.5 | WP_036193103.1 | -
Argininosuccinate lyase | N(omega)-(L-Arginino)succinate ⇌ L-Arginine + Fumarate | cytosol | 4.3.2.1 | WP_036193106.1 | -
Arginine decarboxylase | L-Arginine + H+ → Agmatine + CO2 | cytosol | 4.1.1.19 | WP_036194430.1 | -
Agmatinase | Agmatine + H2O → Putrescine + Urea | cytosol | 3.5.3.11 | WP_036191728.1 | -
Putrescine Transaminase | 2-Oxoglutarate + Putrescine → 4-Aminobutanal + L-Glutamate | cytosol | 2.6.1.82 | - | -
Aminobutyraldehyde dehydrogenase | 4-Aminobutanal + H2O + Nicotinamide adenine dinucleotide → 4-Aminobutanoate + 2 H+ + Nicotinamide adenine dinucleotide - reduced | cytosol | 1.2.1.3 | WP_036193396.1 | -
4-aminobutyrate transaminase | 4-Aminobutanoate + 2-Oxoglutarate → L-Glutamate + Succinic semialdehyde | cytosol | 2.6.1.19 | WP_036195254.1 or WP_036195753.1 | -
N-acetylglutamate synthase | Acetyl-CoA + L-Glutamate → N-Acetyl-L-glutamate + Coenzyme A + H+ | cytosol | 2.3.1.1 | - | -
Acetylornithine transaminase | N2-Acetyl-L-ornithine + 2-Oxoglutarate ⇌ N-Acetyl-L-glutamate 5-semialdehyde + L-Glutamate | cytosol | 2.6.1.11 | WP_036195254.1 or WP_052104090.1 | -
N-acetylornithine deacetylase | N-Acetyl-L-glutamate 5-semialdehyde + H2O → Acetate + L-Glutamate 5-semialdehyde | cytosol | - | WP_052103489.1 | -
L-glutamate 5-semialdehyde dehydratase (spontaneous) | L-Glutamate 5-semialdehyde → 1-Pyrroline-5-carboxylate + H+ + H2O | cytosol | - | none (spontaneous) | -
1-pyrroline-5-carboxylate dehydrogenase | 1-Pyrroline-5-carboxylate + 2 H2O + Nicotinamide adenine dinucleotide → L-Glutamate + H+ + Nicotinamide adenine dinucleotide - reduced | cytosol | 1.5.1.12 | WP_036194817.1 | -
2-keto-4-methylthiobutyrate transamination | L-Glutamate + 2-keto-4-methylthiobutyrate → 2-Oxoglutarate + L-Methionine | cytosol | 2.6.1.5, 2.6.1.57 | WP_036193327.1 | -
Ornithine transaminase | 2-Oxoglutarate + Ornithine → L-Glutamate + L-Glutamate 5-semialdehyde | cytosol | 2.6.1.13 | WP_036195254.1 | -
Succinylornithine transaminase | 2-Oxoglutarate + N2-Succinyl-L-ornithine → L-Glutamate + N2-Succinyl-L-glutamate 5-semialdehyde | cytosol | 2.6.1.81 | WP_052104090.1 | -
Succinylglutamic semialdehyde dehydrogenase | H2O + Nicotinamide adenine dinucleotide + N2-Succinyl-L-glutamate 5-semialdehyde → 2 H+ + Nicotinamide adenine dinucleotide - reduced + N2-Succinyl-L-glutamate | cytosol | 1.2.1.71 | - | -
Succinylglutamate desuccinylase | H2O + N2-Succinyl-L-glutamate → L-Glutamate + Succinate | cytosol | 3.5.1.96 | - | -
Pyrroline-5-carboxylate reductase | 1-Pyrroline-5-carboxylate + 2 H+ + Nicotinamide adenine dinucleotide phosphate - reduced → Nicotinamide adenine dinucleotide phosphate + L-Proline | cytosol | 1.5.1.2 | WP_036194076.1 | -
Proline dehydrogenase | Flavin adenine dinucleotide oxidized + L-Proline → 1-Pyrroline-5-carboxylate + Flavin adenine dinucleotide reduced + H+ | cytosol | 1.5.99.8 | WP_036194817.1 | -
Succinate-semialdehyde dehydrogenase (NAD) | H2O + Nicotinamide adenine dinucleotide + Succinic semialdehyde → 2 H+ + Nicotinamide adenine dinucleotide - reduced + Succinate | cytosol | 1.2.1.24 | WP_036192651.1 | -
Succinate-semialdehyde dehydrogenase (NADP) | H2O + Nicotinamide adenine dinucleotide phosphate + Succinic semialdehyde → 2 H+ + Nicotinamide adenine dinucleotide phosphate - reduced + Succinate | cytosol | 1.2.1.79 | WP_036192651.1 | -
Spermidine synthase | S-Adenosylmethioninamine + Putrescine → 5-Methylthioadenosine + H+ + Spermidine | cytosol | 2.5.1.16 | WP_036194431.1 | -
5  methylthioadenosine phosphorylase | 5-Methylthioadenosine + Phosphate → Adenine + 5-Methylthio-5-deoxy-D-ribose 1-phosphate | cytosol | 2.4.2.28 | WP_036192657.1 | -
5-methylthioribose-1-phosphate isomerase | 5-Methylthio-5-deoxy-D-ribose 1-phosphate ⇌ 5-Methylthio-5-deoxy-D-ribulose 1-phosphate | cytosol | 5.3.1.23 | WP_036193352.1 | -
5-Methylthio-5-deoxy-D-ribulose 1-phosphate dehydratase | 5-Methylthio-5-deoxy-D-ribulose 1-phosphate → H2O + 2,3-diketo-5-methylthio-1-phosphopentane | cytosol | 4.2.1.109 | WP_036193119.1 | -
2,3-diketo-5-methylthio-1-phosphopentane degradation reaction | H2O + O2 + 2,3-diketo-5-methylthio-1-phosphopentane → Formate + 2 H+ + Phosphate + 2-keto-4-methylthiobutyrate | cytosol | - | - | -
Arginine succinyltransferase | L-Arginine + Succinyl-CoA → Coenzyme A + H+ + N2-Succinyl-L-arginine | cytosol | 2.3.1.109 | - | -
Succinylarginine dihydrolase | 2 H+ + 2 H2O + N2-Succinyl-L-arginine → CO2 + 2 Ammonium + N2-Succinyl-L-ornithine | cytosol | 3.5.3.23 | WP_052104090.1 | -
Adenosylmethionine decarboxylase | S-Adenosyl-L-methionine + H+ → S-Adenosylmethioninamine + CO2 | cytosol | 4.1.1.50 | WP_036191777.1 | -
Arginine decarboxylase | L-Arginine + H+ → Agmatine + CO2 | periplasm | 4.1.1.19 | WP_036194430.1 | -
Carbamoyl-phosphate synthase (glutamine-hydrolysing) | 2 ATP + L-Glutamine + H2O + Bicarbonate → 2 ADP + Carbamoyl phosphate + L-Glutamate + 2 H+ + Phosphate | cytosol | 6.3.5.5 | WP_036193426.1 or WP_036193429.1 or (WP_036193426.1 and WP_036193429.1) | -

Genes: WP_036195254.1, WP_036195753.1, WP_036193396.1, WP_052103489.1, WP_052104090.1, WP_036191777.1, WP_036191728.1, WP_036194430.1, WP_036193106.1, WP_036193103.1, WP_036193426.1, WP_036193429.1, WP_036193119.1, WP_036192657.1, WP_036193352.1, WP_036193102.1, WP_036194817.1, WP_036194076.1, WP_036194431.1, WP_036192651.1, WP_036193327.1

Subsystem: Arginine and proline metabolism